Pathway: Carbapenem biosynthesis - Hydrogenimonas sp. MAG
KEGG pathway hyo00332
Organism: Hydrogenimonas sp. MAG (Prokaryotes > Bacteria > Campylobacterota > Hydrogenimonas)
Genes are placed on KEGG's reference pathway by orthology. The organism may not use every step.
Class: Metabolism > Biosynthesis of other secondary metabolites

## Reactions
L-Glutamate => L-Glutamyl 5-phosphate. ATP + L-Glutamate <=> ADP + L-Glutamyl 5-phosphate (R00239, EC 2.7.2.11). Catalysed by glutamate 5-kinase: NNO_1617.
L-Glutamyl 5-phosphate => L-Glutamate 5-semialdehyde. L-Glutamate 5-semialdehyde + Orthophosphate + NADP+ <=> L-Glutamyl 5-phosphate + NADPH + H+ (R03313, EC 1.2.1.41). Catalysed by glutamate-5-semialdehyde dehydrogenase: NNO_0933.
